UMP biosynthesis via de novo pathway in Aurantiacibacter spongiae

Class: Pyrimidine metabolism. Proteins placed by automatic annotation (unreviewed entries).

Sub-pathway: (S)-dihydroorotate from bicarbonate
Step 1 of 3: carbamoyl-phosphate synthase (glutamine-hydrolyzing) (EC 6.3.5.5); glutaminase (EC 3.5.1.2). Genes: carA (EG799_00200, A0A3N5CMQ7)
  hydrogencarbonate + L-glutamine + 2 ATP + H2O = carbamoyl phosphate + L-glutamate + 2 ADP + phosphate + 2 H(+) [RHEA:18633]
  L-glutamine + H2O = L-glutamate + NH4(+) [RHEA:15889]
Step 1 of 3: carbamoyl-phosphate synthase (glutamine-hydrolyzing) (EC 6.3.5.5); carbamoyl-phosphate synthase (ammonia) (EC 6.3.4.16). Genes: carB (EG799_00215, A0A3N5CPE1)
  hydrogencarbonate + L-glutamine + 2 ATP + H2O = carbamoyl phosphate + L-glutamate + 2 ADP + phosphate + 2 H(+) [RHEA:18633]
  hydrogencarbonate + NH4(+) + 2 ATP = carbamoyl phosphate + 2 ADP + phosphate + 2 H(+) [RHEA:18029]
Step 2 of 3: aspartate carbamoyltransferase (EC 2.1.3.2). Genes: pyrB (EG799_10225, A0A3N5CWL4)
  carbamoyl phosphate + L-aspartate = N-carbamoyl-L-aspartate + phosphate + H(+) [RHEA:20013]
Step 3 of 3: dihydroorotase (EC 3.5.2.3). Genes: pyrC (EG799_03680, A0A3N5CTT9)
  (S)-dihydroorotate + H2O = N-carbamoyl-L-aspartate + H(+) [RHEA:24296]

Sub-pathway: orotate from (S)-dihydroorotate (quinone route)
Step 1 of 1: dihydroorotate dehydrogenase (quinone) (EC 1.3.5.2). Genes: pyrD (EG799_07225, A0A3N5CST4)
  (S)-dihydroorotate + a quinone = orotate + a quinol [RHEA:30187]

Sub-pathway: UMP from orotate
Step 1 of 2: orotate phosphoribosyltransferase (EC 2.4.2.10). Genes: pyrE (EG799_03805, A0A3N5CPD7)
  orotidine 5'-phosphate + diphosphate = orotate + 5-phospho-alpha-D-ribose 1-diphosphate [RHEA:10380]
Step 2 of 2: orotidine-5'-phosphate decarboxylase (EC 4.1.1.23). Genes: pyrF (EG799_02550, A0A3N5CVG6)
  orotidine 5'-phosphate + H(+) = UMP + CO2 [RHEA:11596]
